Glycolysis / Gluconeogenesis in Acholeplasma brassicae O502
Subsystem of EMBL GEMs Acholeplasma brassicae O502, a genome-scale metabolic model of Acholeplasma brassicae O502. It holds 15 reactions and 19 genes.
The model file names no subsystems; reactions are grouped by the subsystem or pathway that their identifiers have in BiGG, VMH, KEGG or MetaCyc, so a group may be only a fragment of its pathway.

1. Enolase, EC 4.2.1.11
   D-Glycerate 2-phosphate <=> H2O + Phosphoenolpyruvate  (cytosol)
   Genes: WP_030004922.1

2. Pyruvate kinase, EC 2.7.1.40
   ADP + H+ + Phosphoenolpyruvate => ATP + Pyruvate  (cytosol)
   Genes: WP_030005059.1 or WP_030005157.1

3. Glycine-cleavage complex, EC 1.8.1.4
   NAD+ + Dihydrolipolprotein => H+ + NADH + Lipoylprotein  (cytosol)

4. Hexokinase (D-glucose:ATP), EC 2.7.1.2
   ATP + D-Glucose => ADP + D-Glucose 6-phosphate + H+  (cytosol)
   Genes: WP_030004115.1

5. Glucose-6-phosphate isomerase, EC 5.3.1.9
   D-Glucose 6-phosphate <=> D-Fructose 6-phosphate  (cytosol)
   Genes: WP_030005481.1

6. Phosphofructokinase, EC 2.7.1.11
   ATP + D-Fructose 6-phosphate => ADP + D-Fructose 1,6-bisphosphate + H+  (cytosol)
   Genes: WP_030005158.1 or WP_030005159.1

7. Fructose-bisphosphate aldolase, EC 4.1.2.13
   D-Fructose 1,6-bisphosphate <=> Dihydroxyacetone phosphate + Glyceraldehyde 3-phosphate  (cytosol)
   Genes: WP_030005514.1

8. Triose-phosphate isomerase, EC 5.3.1.1
   Dihydroxyacetone phosphate <=> Glyceraldehyde 3-phosphate  (cytosol)
   Genes: WP_030005259.1

9. Glyceraldehyde-3-phosphate dehydrogenase, EC 1.2.1.59
   Glyceraldehyde 3-phosphate + NAD+ + Phosphate <=> 3-Phospho-D-glyceroyl phosphate + H+ + NADH  (cytosol)
   Genes: WP_030005226.1

10. Phosphoglycerate kinase, EC 2.7.2.3
   3-Phospho-D-glycerate + ATP <=> 3-Phospho-D-glyceroyl phosphate + ADP  (cytosol)
   Genes: WP_030005262.1

11. Fructose-bisphosphatase, EC 3.1.3.11
   D-Fructose 1,6-bisphosphate + H2O => D-Fructose 6-phosphate + Phosphate  (cytosol)
   Genes: WP_030004045.1

12. Phosphoglycerate mutase, EC 5.4.2.12
   D-Glycerate 2-phosphate <=> 3-Phospho-D-glycerate  (cytosol)
   Genes: WP_030004666.1 or WP_030004927.1

13. Glycogen phosphorylase
   Glycogen + Phosphate => D-Glucose 1-phosphate  (cytosol)
   Genes: WP_030004508.1

14. Glucose-1-phosphate adenylyltransferase, EC 2.7.7.27
   ATP + D-Glucose 1-phosphate + H+ => ADPglucose + Diphosphate  (cytosol)
   Genes: WP_030004755.1 or WP_030004991.1

15. Glycogen synthase (ADPGlc), EC 2.4.1.21
   ADPglucose => ADP + Glycogen + H+  (cytosol)
   Genes: WP_030004007.1 or WP_030004990.1

Genes: WP_030004922.1, WP_030005514.1, WP_030004045.1, WP_030005226.1, WP_030004508.1, WP_030004007.1, WP_030004990.1, WP_030004755.1, WP_030004991.1, WP_030004115.1, WP_030005158.1, WP_030005159.1, WP_030005481.1, WP_030005262.1, WP_030004666.1, WP_030004927.1, WP_030005059.1, WP_030005157.1, WP_030005259.1